L-histidine degradation into L-glutamate in Rhizobium terricola

Class: Amino-acid degradation. Proteins placed by automatic annotation (unreviewed entries).

Sub-pathway: N-formimidoyl-L-glutamate from L-histidine
Step 1 of 3: histidine ammonia-lyase (EC 4.3.1.3). Genes: hutH (HHL25_21115, A0A7Y0B007)
  L-histidine = trans-urocanate + NH4(+) [RHEA:21232]
Step 2 of 3: urocanate hydratase (EC 4.2.1.49). Genes: hutU (HHL25_21125, A0A7Y0B014)
  4-imidazolone-5-propanoate = trans-urocanate + H2O [RHEA:13101]
Step 3 of 3: imidazolonepropionase (EC 3.5.2.7). Genes: hutI (HHL25_21110, A0A7Y0B006)
  4-imidazolone-5-propanoate + H2O = N-formimidoyl-L-glutamate [RHEA:23660]
